L-arginine biosynthesis in Mycobacterium senuense

Class: Amino-acid biosynthesis. Proteins placed by automatic annotation (unreviewed entries).

Sub-pathway: N(2)-acetyl-L-ornithine from L-glutamate
Step 1 of 4: amino-acid N-acetyltransferase (EC 2.3.1.1); glutamate N-acetyltransferase (EC 2.3.1.35). Genes: argJ (MSEN_14580, A0A7I9XJ45)
  L-glutamate + acetyl-CoA = N-acetyl-L-glutamate + CoA + H(+) [RHEA:24292]
  N(2)-acetyl-L-ornithine + L-glutamate = N-acetyl-L-glutamate + L-ornithine [RHEA:15349]
Step 2 of 4: acetylglutamate kinase (EC 2.7.2.8). Genes: argB (MSEN_14570, A0A7I9XK38)
  N-acetyl-L-glutamate + ATP = N-acetyl-L-glutamyl 5-phosphate + ADP [RHEA:14629]
Step 3 of 4: N-acetyl-gamma-glutamyl-phosphate reductase (EC 1.2.1.38). Genes: argC (MSEN_14590, A0A7I9XID3)
  N-acetyl-L-glutamate 5-semialdehyde + phosphate + NADP(+) = N-acetyl-L-glutamyl 5-phosphate + NADPH + H(+) [RHEA:21588]
Step 4 of 4: acetylornithine transaminase (EC 2.6.1.11). Genes: argD (MSEN_14560, A0A7I9XJY0)
  N(2)-acetyl-L-ornithine + 2-oxoglutarate = N-acetyl-L-glutamate 5-semialdehyde + L-glutamate [RHEA:18049]

Sub-pathway: carbamoyl phosphate from bicarbonate
Step 1 of 1: carbamoyl-phosphate synthase (glutamine-hydrolyzing) (EC 6.3.5.5). Genes: carA (MSEN_09790, A0A7I9XH11)
  hydrogencarbonate + L-glutamine + 2 ATP + H2O = carbamoyl phosphate + L-glutamate + 2 ADP + phosphate + 2 H(+) [RHEA:18633]
  L-glutamine + H2O = L-glutamate + NH4(+) [RHEA:15889]
Step 1 of 1: carbamoyl-phosphate synthase (glutamine-hydrolyzing) (EC 6.3.5.5); carbamoyl-phosphate synthase (ammonia) (EC 6.3.4.16). Genes: carB (MSEN_09800, A0A7I9XIB6)
  hydrogencarbonate + L-glutamine + 2 ATP + H2O = carbamoyl phosphate + L-glutamate + 2 ADP + phosphate + 2 H(+) [RHEA:18633]
  hydrogencarbonate + NH4(+) + 2 ATP = carbamoyl phosphate + 2 ADP + phosphate + 2 H(+) [RHEA:18029]

Sub-pathway: L-arginine from L-ornithine and carbamoyl phosphate
Step 2 of 3: argininosuccinate synthase (EC 6.3.4.5). Genes: argG (MSEN_14530, A0A7I9XID0)
  L-citrulline + L-aspartate + ATP = 2-(N(omega)-L-arginino)succinate + AMP + diphosphate + H(+) [RHEA:10932]
Step 3 of 3: argininosuccinate lyase (EC 4.3.2.1). Genes: argH (MSEN_14520, A0A7I9XIC1)
  2-(N(omega)-L-arginino)succinate = fumarate + L-arginine [RHEA:24020]

Not placed at a step:
Other members. Genes: argR (MSEN_14540, A0A7I9XIJ6)
